One subsystem of Gut microbiome atlas model msp_0664, a genome-scale metabolic model of unclassified Ruminococcaceae (metagenomic species pangenome msp_0664): 3 reactions.
The model file names no subsystems; reactions are grouped by the subsystem or pathway that their identifiers have in BiGG, VMH, KEGG or MetaCyc, so a group may be only a fragment of its pathway.

- HMG-CoA <-> Acetyl-CoA + Acetoacetate in the cytosol. (S)-3-Hydroxy-3-methylglutaryl-CoA acetoacetate-lyase (EC 4.1.3.4), no gene assigned.
- Succinyl-CoA + Acetoacetate <-> Succinate + Acetoacetyl-CoA in the cytosol. Succinyl-CoA:3-oxo-acid CoA-transferase (EC 2.8.3.5), no gene assigned.
- NAD + (R)-3-Hydroxybutanoate <-> NADH + H+ + Acetoacetate in the cytosol. (R)-3-Hydroxybutanoate:NAD+ oxidoreductase (EC 1.1.1.30), no gene assigned.

Subsystem: Synthesis and degradation of ketone bodies